Organism: Zea mays CML322
Source: MaizeGDB_E2P2_CML322 E2P2 pathway table (computationally predicted pathway/genome database)

Steps:
1. UDP-α-D-galactose + myo-inositol => H+ + galactinol + UDP (EC 2.4.1.123)
   enzyme: inositol 3-alpha-galactosyltransferase, encoded by Zm00025ab016010, Zm00025ab343470, Zm00025ab410890
2. galactinol + sucrose => myo-inositol + raffinose (EC 2.4.1.82)
   enzyme: galactinol--sucrose galactosyltransferase, encoded by Zm00025ab006520, Zm00025ab063420, Zm00025ab081650, Zm00025ab126330, Zm00025ab292770, Zm00025ab314070
3. galactinol + raffinose => myo-inositol + stachyose (EC 2.4.1.67)
   no enzyme is linked to this step in the database

Genes (9): Zm00025ab016010, Zm00025ab343470, Zm00025ab410890, Zm00025ab006520, Zm00025ab063420, Zm00025ab081650, Zm00025ab126330, Zm00025ab292770, Zm00025ab314070

This is the pathway stachyose biosynthesis

Identifier: PWY-5337
Synonyms: raffinose biosynthesis
Pathway class: Oligosaccharide Biosynthesis
Evidence in the reference record: experimental
References: PMID 10334866, 11115877, 11846875, 15474032

Summary (from the reference record of this pathway):
General Information: Stachyose and raffinose are two members of the so-called 'raffinose series' of sucrosyl oligosaccharides (also known as raffinose family oligosaccharides, RFOs). Sucrosyl oligosaccharides represent a large portion of primary oligosaccharides in plants (defined as oligosaccharides synthesized by the action of a glycosyl transferase that mediates the transfer of a glycopyranosyl residue to either the glucopyranosyl or fructofuranosyl moiety of sucrose. They are differentiated from secondary oligosaccharides which are generated by the hydrolysis of higher oligosaccharides, polysaccharides or heterosides. For review, see ). Members of the raffinose series occur at least in traces in each plant family; it is one of the most widespread sucrosyl oligosaccharide series in flowering plants and might even be ubiquitous (see for review). This series comprises raffinose, stachyose, verbascose,ajugose (see also ajugose biosynthesis I (galactinol-dependent)) as well as several other compounds with a higher degree of polymerization (DP; the highest is a nonasaccharide; none of these higher-DP oligosaccharides in the series have not yet been named). The sugars of this series consist of α1,6-linked chains of D-galactose attached to the 6-glucosyl position of sucrose. They are synthesized in leaves, roots and tubers. Raffinose is usually found in all parts of the plants including seeds, unless another sucrosyl oligosaccharide series prevails. Stachyose is often the main oligosaccharide in storage organs although variations occur between species. Functionally, these soluble carbohydrates are used for carbon transport and storage by the plant, although they have also been reported as possibly acting as protective agents during maturation of drying seeds and during cold stress [PMID 12223781, 11115899]. Sugars of this series have long been considered as undesirable non-digestible factors that promote flatulence. Recently, however, it has been suggested that they might have beneficial effects on the gut microflora. Moreover, they have been suggested for non-food applications (organ preservation) [PMID 11308150]. Enzymes of the pathway: The first step of the biosynthesis starts with the formation of the unusual galactosyl donor galactinol. The enzyme allowing the formation of this compound is galactinol synthase, which catalyzes the transfer of a galactosyl residue from UDP-galactose onto myo-inositol [UDP-galactose:myo-inositol (1-α-D) galactosyltransferase]. Several enzymes with this activity have been characterized and purified. The only known function of galactinol is in the biosynthesis of RFOs; it has therefore been postulated that galactinol synthase might be the committed and regulatory step for the synthesis of these compounds. The following step consists in the transfer of galactosyl units from galactinol to sucrose to form raffinose, the first RFO of the series. The enzyme catalyzing this reaction is known as raffinose synthase (galactinol:sucrose 6-galactosyltransferase). Stachyose is formed by the additional incorporation of a galactosyl unit to raffinose by a stachyose synthase (galactinol:raffinose 6-galactosyltransferase).
